Cationic antimicrobial peptide (CAMP) resistance - Massilia litorea
KEGG pathway mlir01503
Organism: Massilia litorea (Prokaryotes > Bacteria > Betaproteobacteria > Massilia)
Genes are placed on KEGG's reference pathway by orthology. The organism may not use every step.
Class: Human Diseases > Drug resistance: antimicrobial

[Interactions and regulation (reference wiring, genes placed by orthology)]
* LPB04_09385 [acrA] group (LPB04_09385 [acrA], LPB04_09890 [acrA], LPB04_11360 [acrA], LPB04_21785 [acrA]) binds LPB04_09380 [acrB] group (LPB04_09380 [acrB], LPB04_09885 [acrB], LPB04_11355 [acrB], LPB04_21780 [acrB]).
* The complex of LPB04_09385 [acrA] group + LPB04_09380 [acrB] group binds LPB04_07830 [tolC].
* lpxA activates KDO2-lipid A.

[Genes]
* LPB04_04455: phosphoethanolamine--lipid A transferase [K03760; EC 2.7.8.43]
* LPB04_09325: N-acetylmuramoyl-L-alanine amidase [K01448; EC 3.5.1.28]
* LPB04_11735: Do family serine endopeptidase [K04771; EC 3.4.21.107]
* LPB04_14080: DegQ family serine endoprotease [K04771; EC 3.4.21.107]
* LPB04_02255: thiol:disulfide interchange protein DsbA/DsbL [K03673; EC 1.8.4.15]
* LPB04_22370: thiol:disulfide interchange protein DsbA/DsbL [K03673; EC 1.8.4.15]
* LPB04_20320: peptidylprolyl isomerase [K03767; EC 5.2.1.8]
* LPB04_09385: efflux RND transporter periplasmic adaptor subunit [K03585]
* LPB04_09890: efflux RND transporter periplasmic adaptor subunit [K03585]
* LPB04_11360: efflux RND transporter periplasmic adaptor subunit [K03585]
* LPB04_21785: efflux RND transporter periplasmic adaptor subunit [K03585]
* LPB04_09380: efflux RND transporter permease subunit [K18138]
* LPB04_09885: efflux RND transporter permease subunit [K18138]
* LPB04_11355: efflux RND transporter permease subunit [K18138]
* LPB04_21780: efflux RND transporter permease subunit [K18138]
* LPB04_07830: TolC family outer membrane protein [K12340]
* lpxA (LPB04_15825): acyl-ACP--UDP-N-acetylglucosamine O-acyltransferase [K00677; EC 2.3.1.129]
